Organism: Oryza alta
Source: MapMan bin assignment (PLAZA 5.0)

Component (2):
GWHGAZTO026147, GWHGAZTO076095

Component (2):
GWHGAZTO043464, GWHGAZTO091027

Component (2):
GWHGAZTO092418, GWHGAZTO044892

MapMan bin: Protein biosynthesis > ribosome biogenesis > large ribosomal subunit (LSU) > LSU processome > pre-60S ribosomal subunit nuclear assembly > PES-BOP1-WDR12 (PeBoW) complex
Identifier: 17.1.2.2.1.10
Parent bin: Protein biosynthesis > ribosome biogenesis > large ribosomal subunit (LSU) > LSU processome > pre-60S ribosomal subunit nuclear assembly
Child terms with annotated genes: Protein biosynthesis > ribosome biogenesis > large ribosomal subunit (LSU) > LSU processome > pre-60S ribosomal subunit nuclear assembly > PES-BOP1-WDR12 (PeBoW) complex > component PES (2); Protein biosynthesis > ribosome biogenesis > large ribosomal subunit (LSU) > LSU processome > pre-60S ribosomal subunit nuclear assembly > PES-BOP1-WDR12 (PeBoW) complex > component BOP1 (2); Protein biosynthesis > ribosome biogenesis > large ribosomal subunit (LSU) > LSU processome > pre-60S ribosomal subunit nuclear assembly > PES-BOP1-WDR12 (PeBoW) complex > component WDR12 (2)
